Organism: Chitiniphilus eburneus. Proteins placed by automatic annotation (unreviewed entries).

Member: chorismate lyase (EC 4.1.3.40). Genes: ubiC (FAZ21_10995, A0A4U0PX75)
  chorismate = 4-hydroxybenzoate + pyruvate [RHEA:16505]
Member: 4-hydroxybenzoate polyprenyltransferase (EC 2.5.1.39). Genes: ubiA (FAZ21_11000, A0A4U0PY12)
  all-trans-octaprenyl diphosphate + 4-hydroxybenzoate = 4-hydroxy-3-(all-trans-octaprenyl)benzoate + diphosphate [RHEA:27782]
Member: 2-methoxy-6-polyprenyl-1,4-benzoquinol methylase (EC 2.1.1.201); demethylmenaquinone methyltransferase (EC 2.1.1.163). Genes: ubiE (FAZ21_11475, A0A4U0QB21)
  a 2-methoxy-6-(all-trans-polyprenyl)benzene-1,4-diol + S-adenosyl-L-methionine = a 5-methoxy-2-methyl-3-(all-trans-polyprenyl)benzene-1,4-diol + S-adenosyl-L-homocysteine + H(+) [RHEA:28286]
  a 2-demethylmenaquinol + S-adenosyl-L-methionine = a menaquinol + S-adenosyl-L-homocysteine + H(+) [RHEA:42640]
Member: 4-hydroxy-3-polyprenylbenzoate decarboxylase (EC 4.1.1.98). Genes: ubiD (FAZ21_14760, A0A4U0PNP6)
  a 4-hydroxy-3-(all-trans-polyprenyl)benzoate + H(+) = a 2-(all-trans-polyprenyl)phenol + CO2 [RHEA:41680]
Member: 3-demethylubiquinol 3-O-methyltransferase (EC 2.1.1.64); 2-polyprenyl-6-hydroxyphenol methylase (EC 2.1.1.222). Genes: ubiG (FAZ21_16550, A0A4V5MP38)
  a 3-demethylubiquinol + S-adenosyl-L-methionine = a ubiquinol + S-adenosyl-L-homocysteine + H(+) [RHEA:44380]
  a 3-(all-trans-polyprenyl)benzene-1,2-diol + S-adenosyl-L-methionine = a 2-methoxy-6-(all-trans-polyprenyl)phenol + S-adenosyl-L-homocysteine + H(+) [RHEA:31411]
Member: 3-demethoxyubiquinol 3-hydroxylase (EC 1.14.99.60). Genes: coq7 (FAZ21_10750, A0A4U0Q060)
  a 5-methoxy-2-methyl-3-(all-trans-polyprenyl)benzene-1,4-diol + AH2 + O2 = a 3-demethylubiquinol + A + H2O [RHEA:50908]
Other members. Genes: ubiT (FAZ21_15470, A0A4U0PKR7), ubiB (FAZ21_11485, A0A4U0PWT1), ubiJ (FAZ21_11480, A0A4U0PWV4), FAZ21_13170 (A0A4U0PWX7), ubiV (FAZ21_15465, A0A4U0PZB6), ubiU (FAZ21_15455, A0A4U0PZD8), FAZ21_01055 (A0A4U0QRP6), ubiK (FAZ21_03680, A0A4V5MRS8)

Pathway: ubiquinone biosynthesis (cofactor biosynthesis) in Chitiniphilus eburneus.
